Glyoxylate and dicarboxylate metabolism - Vibrio cholerae O1 O395
KEGG pathway vco00630
Organism: Vibrio cholerae O1 O395 (Prokaryotes > Bacteria > other Gammaproteobacteria > Vibrio)
The steps and any description are KEGG's general ones. This genome's genes are matched to them by orthology.
Class: Metabolism > Carbohydrate metabolism

Glyoxylate cycle (module M00012, complete in this genome):
1) Acetyl-CoA + Oxaloacetate <=> Citrate. Citrate + CoA <=> Acetyl-CoA + H2O + Oxaloacetate (R00351, EC 2.3.3.1). Catalysed by citrate synthase: gltA (VC0395_A1678).
2) Citrate <=> cis-Aconitate. Citrate <=> cis-Aconitate + H2O (R01325, EC 4.2.1.3). Catalysed by aconitate hydratase 2 / 2-methylisocitrate dehydratase: acnB (VC0395_A0133).
3) cis-Aconitate <=> Isocitrate. Isocitrate <=> cis-Aconitate + H2O (R01900, EC 4.2.1.3). Catalysed by aconitate hydratase 2 / 2-methylisocitrate dehydratase: acnB.
4) Isocitrate => Glyoxylate. Isocitrate <=> Succinate + Glyoxylate (R00479, EC 4.1.3.1). Catalysed by isocitrate/methylisocitrate lyase: aceA (VC0395_A0267).
5) Acetyl-CoA + Glyoxylate <=> (S)-Malate. (S)-Malate + CoA <=> Acetyl-CoA + H2O + Glyoxylate (R00472, EC 2.3.3.9). Catalysed by malate synthase: aceB (VC0395_A0266).
6) (S)-Malate <=> Oxaloacetate. (S)-Malate + NAD+ <=> Oxaloacetate + NADH + H+ (R00342, EC 1.1.1.37). Catalysed by malate dehydrogenase: mdh (VC0395_A2850).

Photorespiration (module M00532, partly present):
1) D-Ribulose 1,5-bisphosphate => 2-Phosphoglycolate + 3-Phospho-D-glycerate. Reaction R03140. No gene is listed for this step.
2) 2-Phosphoglycolate => Glycolate. 2-Phosphoglycolate + H2O <=> Glycolate + Orthophosphate (R01334, EC 3.1.3.18). Catalysed by phosphoglycolate phosphatase: gph (VC0395_A2201).
3) Glycolate + Oxygen <=> Glyoxylate + Hydrogen peroxide. Reaction R00475. No gene is listed for this step.
4) Hydrogen peroxide => Oxygen. 2 Hydrogen peroxide <=> Oxygen + 2 H2O (R00009, EC 1.11.1.6). Catalysed by catalase: katB (VC0395_A1188).
5) From the product of step 3: Glyoxylate + L-Glutamate => 2-Oxoglutarate + Glycine. Glycine + 2-Oxoglutarate <=> Glyoxylate + L-Glutamate (R00372, EC 2.6.1.44). Catalysed by alanine-glyoxylate transaminase / serine-glyoxylate transaminase / serine-pyruvate transaminase: VC0395_A2810.
Alternative to step 5: Glyoxylate => Glycine. L-Alanine + Glyoxylate <=> Pyruvate + Glycine (R00369, EC 2.6.1.44). Catalysed by alanine-glyoxylate transaminase / serine-glyoxylate transaminase / serine-pyruvate transaminase: VC0395_A2810.
6) Glycine => L-Serine. 5,10-Methylenetetrahydrofolate + Glycine + H2O <=> Tetrahydrofolate + L-Serine (R00945, EC 2.1.2.1). Catalysed by glycine hydroxymethyltransferase: glyA-2 (VC0395_0952), glyA-1 (VC0395_A0465).
7) L-Serine + Glyoxylate <=> Hydroxypyruvate + Glycine (R00588, EC 2.6.1.45). Catalysed by alanine-glyoxylate transaminase / serine-glyoxylate transaminase / serine-pyruvate transaminase: VC0395_A2810.
8) Hydroxypyruvate => D-Glycerate. D-Glycerate + NAD+ <=> Hydroxypyruvate + NADH + H+ (R01388, EC 1.1.1.29). Catalysed by glycerate dehydrogenase: VC0395_A2086.
9) D-Glycerate => 3-Phospho-D-glycerate. Reaction R01514. No gene is listed for this step.
10) From the product of step 7: Glycine => Ammonia. Glycine + Tetrahydrofolate + NAD+ <=> 5,10-Methylenetetrahydrofolate + Ammonia + CO2 + NADH + H+ (R01221, EC 1.4.1.27). Catalysed by glycine cleavage system P protein (glycine dehydrogenase): gcvP (VC0395_0955); dihydrolipoyl dehydrogenase: lpdA (VC0395_A1988), VC0395_A2215; glycine cleavage system T protein (aminomethyltransferase): gcvT (VC0395_0949); glycine cleavage system H protein: gcvH (VC0395_0953).

Further reactions:
Acetyl-CoA => Acetoacetyl-CoA. 2 Acetyl-CoA <=> CoA + Acetoacetyl-CoA (R00238, EC 2.3.1.9). Catalysed by acetyl-CoA C-acetyltransferase: VC0395_0630.
Acetoacetyl-CoA => (R)-3-Hydroxybutanoyl-CoA. (R)-3-Hydroxybutanoyl-CoA + NADP+ <=> Acetoacetyl-CoA + NADPH + H+ (R01977, EC 1.1.1.36). Catalysed by acetoacetyl-CoA reductase: VC0395_0631.
Formate <=> CO2. Formate + NAD+ <=> H+ + CO2 + NADH (R00519, EC 1.17.1.9). Catalysed by formate dehydrogenase major subunit: VC0395_A1120; formate dehydrogenase iron-sulfur subunit: fdhB (VC0395_A1119); formate dehydrogenase subunit gamma: fdnI (VC0395_A1118).
Glycolate <=> Glyoxylate. Glycolate + NAD+ <=> Glyoxylate + NADH + H+ (R00717, EC 1.1.1.29). Catalysed by glycerate dehydrogenase: VC0395_A2086.
L-Glutamate => L-Glutamine. ATP + L-Glutamate + Ammonia <=> ADP + Orthophosphate + L-Glutamine (R00253, EC 6.3.1.2). Catalysed by glutamine synthetase: glnA (VC0395_A2318).
D-Glycerate => 2-Phospho-D-glycerate. D-Glycerate + ATP <=> 2-Phospho-D-glycerate + ADP (R08572, EC 2.7.1.165). Catalysed by glycerate 2-kinase: VC0395_0334.
Acetate => Acetyl-CoA. ATP + Acetate + CoA <=> AMP + Diphosphate + Acetyl-CoA (R00235, EC 6.2.1.1). Catalysed by acetyl-CoA synthetase: acs-1 (VC0395_A2691).
4-Hydroxy-2-oxoglutarate <=> Pyruvate + Glyoxylate (R00470, EC 4.1.3.42). Catalysed by 2-dehydro-3-deoxyphosphogluconate aldolase / (4S)-4-hydroxy-2-oxoglutarate aldolase: eda (VC0395_A2663).
N-Formylderivatives => Formate. 10-Formyltetrahydrofolate + H2O <=> Formate + Tetrahydrofolate (R00944, EC 3.5.1.10). Catalysed by formyltetrahydrofolate deformylase: purU (VC0395_A1577).

Modules complete in this genome:
Glyoxylate cycle (M00012)
Glycine cleavage system (M00621)
